One subsystem of EMBL GEMs Agrococcus jejuensis DSM 22002, a genome-scale metabolic model of Agrococcus jejuensis DSM 22002: 39 reactions and 1 gene.
The model file names no subsystems; reactions are grouped by the subsystem or pathway that their identifiers have in BiGG, VMH, KEGG or MetaCyc, so a group may be only a fragment of its pathway.

1. (R)-Propane-1,2-diol transport via diffusion (extracellular to periplasm)
   (R)-Propane-1,2-diol [extracellular space] <-> (R)-Propane-1,2-diol [periplasm]

2. 3 hydroxyphenylacetic acid transport via diffusion extracellular to periplasm
   3 Hydroxyphenylacetic acid [extracellular space] <-> 3 Hydroxyphenylacetic acid [periplasm]
   Genes: WP_092504301.1

3. O-Acetyl-L-serine transport via diffusion (extracellular to periplasm)
   O-Acetyl-L-serine [extracellular space] <-> O-Acetyl-L-serine [periplasm]

4. Adenine transport via diffusion (extracellular to periplasm)
   Adenine [extracellular space] <-> Adenine [periplasm]

5. Agmatine transport via diffusion (extracellular to periplasm)
   Agmatine [extracellular space] <-> Agmatine [periplasm]

6. Alpha-ketoglutarate transport via diffusion (extracellular to periplasm)
   2-Oxoglutarate [extracellular space] <-> 2-Oxoglutarate [periplasm]

7. GlcNAc-anhMurNAc transport via diffusion (extracellular to periplasm)
   N-Acetyl-D-glucosamine(anhydrous)N-Acetylmuramic acid [extracellular space] <-> N-Acetyl-D-glucosamine(anhydrous)N-Acetylmuramic acid [periplasm]

8. L-Cysteinylglycine transport via diffusion (extracellular to periplasm)
   Cys-Gly [extracellular space] <-> Cys-Gly [periplasm]

9. Choline transport via diffusion (extracellular to periplasm)
   Choline [extracellular space] <-> Choline [periplasm]

10. Citrate transport via diffusion (extracellular to periplasm)
   Citrate [extracellular space] <-> Citrate [periplasm]

11. Cellobiose transport transport via diffusion extracellular to periplasm
   Cellobiose [extracellular space] <-> Cellobiose [periplasm]
   Genes: WP_092504301.1

12. Cellobiose transport via permease
   Cellobiose [periplasm] -> Cellobiose [cytosol]

13. L-carnitine transport via diffusion (extracellular to periplasm)
   L-Carnitine [extracellular space] <-> L-Carnitine [periplasm]

14. L-cysteine transport via diffusion (extracellular to periplasm)
   L-Cysteine [extracellular space] <-> L-Cysteine [periplasm]

15. D-arabinose transport via diffusion (extracellular to periplasm)
   D Arabinose [extracellular space] <-> D Arabinose [periplasm]
   Genes: WP_092504301.1

16. Decanoate transport via diffusion (extracellular to periplasm)
   Decanoate (n-C10:0) [extracellular space] <-> Decanoate (n-C10:0) [periplasm]

17. D-fructuronate transport via diffusion (extracellular)
   D-Fructuronate [extracellular space] <-> D-Fructuronate [periplasm]

18. L-galactonate transport via diffusion (extracellular to periplasm)
   L-Galactonate [extracellular space] <-> L-Galactonate [periplasm]

19. Glucose transport via diffusion (extracellular to periplasm)
   D-Glucose [extracellular space] <-> D-Glucose [periplasm]

20. Glycine betaine transport via diffusion (extracellular to periplasm)
   Glycine betaine [extracellular space] <-> Glycine betaine [periplasm]

21. H2O transport via diffusion (extracellular to periplasm)
   H2O [extracellular space] <-> H2O [periplasm]
   Genes: none (spontaneous)

22. Citrate transport via diffusion extracellular to periplasm
   Isocitrate [extracellular space] <-> Isocitrate [periplasm]

23. L-leucine transport via diffusion (extracellular to periplasm)
   L-Leucine [extracellular space] <-> L-Leucine [periplasm]

24. L-lysine transport via diffusion (extracellular to periplasm)
   L-Lysine [extracellular space] <-> L-Lysine [periplasm]

25. Magnesium (Mg+2) transport via diffusion (extracellular to periplasm)
   Magnesium [extracellular space] <-> Magnesium [periplasm]

26. Methanesulfonate transport via diffusion (extracellular to periplasm)
   Methanesulfonate [extracellular space] <-> Methanesulfonate [periplasm]

27. Ammonia transport via diffusion (extracellular to periplasm)
   Ammonium [extracellular space] <-> Ammonium [periplasm]
   Genes: none (spontaneous)

28. Octanoate transport via diffusion (extracellular to periplasm)
   Octanoate (n-C8:0) [extracellular space] <-> Octanoate (n-C8:0) [periplasm]

29. Phenethylacetaldehyde transport via diffusion (extracellular to periplasm)
   Phenylacetaldehyde [extracellular space] <-> Phenylacetaldehyde [periplasm]

30. Phosphate transport via diffusion (extracellular to periplasm)
   Phosphate [extracellular space] <-> Phosphate [periplasm]

31. L-Prolinylglycine transport via diffusion (extracellular to periplasm)
   L-Prolinylglycine [extracellular space] <-> L-Prolinylglycine [periplasm]

32. Raffinose transport transport via diffusion extracellular to periplasm
   Raffinose [extracellular space] <-> Raffinose [periplasm]
   Genes: WP_092504301.1

33. Ribose transport via diffusion (extracellular to periplasm)
   D-Ribose [extracellular space] <-> D-Ribose [periplasm]

34. Shikimate transport via diffusion (extracellular to periplasm)
   Shikimate [extracellular space] <-> Shikimate [periplasm]

35. Taurine transport via diffusion (extracellular to periplasm)
   Taurine [extracellular space] <-> Taurine [periplasm]

36. UMP transport via diffusion (extracellular to periplasm)
   UMP [extracellular space] <-> UMP [periplasm]

37. Uracil transport via diffusion (extracellular to periplasm)
   Uracil [extracellular space] <-> Uracil [periplasm]

38. D-xylose transport via diffusion (extracellular to periplasm)
   D-Xylose [extracellular space] <-> D-Xylose [periplasm]

39. Zinc (Zn+2) transport via diffusion (extracellular to periplasm)
   Zinc [extracellular space] <-> Zinc [periplasm]

Subsystem: Transport, Outer Membrane Porin